Organism: Sphingomonas pseudosanguinis. Proteins placed by automatic annotation (unreviewed entries).

Sub-pathway: 7,8-dihydroneopterin triphosphate from GTP
Step 1 of 1: GTP cyclohydrolase I (EC 3.5.4.16). Genes: folE (GGR48_003237, A0A7W6ABG7)
  GTP + H2O = 7,8-dihydroneopterin 3'-triphosphate + formate + H(+) [RHEA:17473]

Pathway: 7,8-dihydroneopterin triphosphate biosynthesis (cofactor biosynthesis) in Sphingomonas pseudosanguinis.
